Nitrate reduction (assimilation) in Cellulosimicrobium cellulans F16

Class: Nitrogen metabolism. Proteins placed by automatic annotation (unreviewed entries).

Member: assimilatory sulfite reductase (ferredoxin) (EC 1.8.7.1). Genes: M768_20720 (A0A0M0F6L0), M768_01535 (A0A0M0FAM4)
  hydrogen sulfide + 6 oxidized [2Fe-2S]-[ferredoxin] + 3 H2O = sulfite + 6 reduced [2Fe-2S]-[ferredoxin] + 7 H(+) [RHEA:23132]
